# Oxidative phosphorylation - Aliiphycobium algicola
KEGG pathway aalc00190
Organism: Aliiphycobium algicola (Prokaryotes > Bacteria > Alphaproteobacteria > Aliiphycobium)
The steps and any description are KEGG's general ones. This genome's genes are matched to them by orthology.
Only part of this genome's gene assignments is listed here.
Class: Metabolism > Energy metabolism

[Reactions]
* Ubiquinone + NADH + H+ => Ubiquinol + NAD+. Ubiquinone + NADH + H+ + 4 H+ <=> Ubiquinol + NAD+ + 4 H+ (R11945, EC 7.1.1.2). Catalysed by NADH-quinone oxidoreductase subunit F: nuoF (U5922_007320); NADH-quinone oxidoreductase subunit H: nuoH (U5922_007285); NADH-quinone oxidoreductase subunit I: nuoI (U5922_007280); NADH-quinone oxidoreductase subunit K: nuoK (U5922_007265).

[Other genes on the map]
* atpA (U5922_001475): F-type H+/Na+-transporting ATPase subunit alpha [K02111; EC 7.1.2.2, 7.2.2.1]
* atpD (U5922_001485): F-type H+/Na+-transporting ATPase subunit beta [K02112; EC 7.1.2.2, 7.2.2.1]

[Modules complete in this genome]
* NADH:quinone oxidoreductase, prokaryotes (M00144)
